A KEGG organism pathway
Organism: Lysinibacillus agricola (Prokaryotes > Bacteria > Bacilli > Lysinibacillus)
Projected from a reference pathway through KEGG orthologs, so not all of it need apply to this organism.

## Reaction sequence 1
Step 1: Propanoyl-CoA => (S)-Methylmalonyl-CoA. ATP + Propanoyl-CoA + HCO3- <=> ADP + Orthophosphate + (S)-Methylmalonyl-CoA (R01859, EC 6.4.1.3). Catalysed by propionyl-CoA carboxylase beta subunit: FJQ98_17895.
Step 2: (S)-Methylmalonyl-CoA <=> (R)-Methylmalonyl-CoA. (R)-Methylmalonyl-CoA <=> (S)-Methylmalonyl-CoA (R02765, EC 5.1.99.1). Catalysed by methylmalonyl-CoA/ethylmalonyl-CoA epimerase: mce (FJQ98_17900).
Step 3: (R)-Methylmalonyl-CoA <=> Succinyl-CoA (R00833, EC 5.4.99.2). Catalysed by methylmalonyl-CoA mutase: scpA (FJQ98_17930), FJQ98_17935.

## Further reactions
  Propanoyl-CoA <=> Propenoyl-CoA. Electron-transferring flavoprotein + Propanoyl-CoA <=> Reduced electron-transferring flavoprotein + Propenoyl-CoA (R04432, EC 1.3.8.1). Catalysed by butyryl-CoA dehydrogenase: FJQ98_03445.
  3-Oxopropanoate => Acetyl-CoA. 3-Oxopropanoate + CoA + NAD+ <=> Acetyl-CoA + CO2 + NADH + H+ (R00705, EC 1.2.1.18, 1.2.1.27). Catalysed by malonate-semialdehyde dehydrogenase (acetylating) / methylmalonate-semialdehyde dehydrogenase: FJQ98_03090, FJQ98_04945.
  3-Oxopropanoate => Acetyl-CoA. 3-Oxopropanoate + CoA + NADP+ <=> Acetyl-CoA + CO2 + NADPH + H+ (R00706, EC 1.2.1.18). Catalysed by malonate-semialdehyde dehydrogenase (acetylating) / methylmalonate-semialdehyde dehydrogenase: FJQ98_03090, FJQ98_04945.
  2-Methylcitrate => (Z)-But-2-ene-1,2,3-tricarboxylate. 2-Methylcitrate <=> (Z)-But-2-ene-1,2,3-tricarboxylate + H2O (R04424, EC 4.2.1.79). Catalysed by 2-methylcitrate dehydratase: prpD (FJQ98_13325).
  (2S,3R)-3-Hydroxybutane-1,2,3-tricarboxylate <=> Succinate. (2S,3R)-3-Hydroxybutane-1,2,3-tricarboxylate <=> Pyruvate + Succinate (R00409, EC 4.1.3.30). Catalysed by methylisocitrate lyase: prpB (FJQ98_13330).
  Propanoyl-CoA <=> Propionyladenylate. Propionyladenylate + CoA <=> AMP + Propanoyl-CoA (R00926, EC 6.2.1.1). Catalysed by acetyl-CoA synthetase: FJQ98_21725, acsA (FJQ98_21895), FJQ98_25370.
  Propionyladenylate <=> Propanoate. ATP + Propanoate <=> Diphosphate + Propionyladenylate (R01354, EC 6.2.1.1). Catalysed by acetyl-CoA synthetase: FJQ98_21725, acsA, FJQ98_25370.
  Propanoyl phosphate <=> Propanoyl-CoA. Propanoyl-CoA + Orthophosphate <=> Propanoyl phosphate + CoA (R00921, EC 2.3.1.8). Catalysed by putative phosphotransacetylase: FJQ98_09120, FJQ98_09125.
  Thiamin diphosphate + 2-Oxobutanoate => 2-(alpha-Hydroxypropyl)thiamine diphosphate. 2-Oxobutanoate + Thiamin diphosphate <=> 2-(alpha-Hydroxypropyl)thiamine diphosphate + CO2 (R10996, EC 1.2.4.4). Catalysed by 2-oxoisovalerate dehydrogenase E1 component subunit alpha: FJQ98_17950; 2-oxoisovalerate dehydrogenase E1 component subunit beta: FJQ98_17945.
  2-(alpha-Hydroxypropyl)thiamine diphosphate + Enzyme N6-(lipoyl)lysine <=> Enzyme N6-(S-propyldihydrolipoyl)lysine + Thiamin diphosphate (R10997, EC 1.2.4.4). Catalysed by 2-oxoisovalerate dehydrogenase E1 component subunit alpha: FJQ98_17950; 2-oxoisovalerate dehydrogenase E1 component subunit beta: FJQ98_17945.
  Enzyme N6-(S-propyldihydrolipoyl)lysine => Enzyme N6-(dihydrolipoyl)lysine + Propanoyl-CoA. Propanoyl-CoA + Enzyme N6-(dihydrolipoyl)lysine <=> CoA + Enzyme N6-(S-propyldihydrolipoyl)lysine (R10998, EC 2.3.1.168). Catalysed by 2-oxoisovalerate dehydrogenase E2 component (dihydrolipoyl transacylase): FJQ98_17940.
  Enzyme N6-(dihydrolipoyl)lysine => Enzyme N6-(lipoyl)lysine. Enzyme N6-(dihydrolipoyl)lysine + NAD+ <=> Enzyme N6-(lipoyl)lysine + NADH + H+ (R07618, EC 1.8.1.4). Catalysed by dihydrolipoyl dehydrogenase: lpdA (FJQ98_04800), lpdA (FJQ98_05215), lpdA (FJQ98_12510), lpdA (FJQ98_17960), lpdA (FJQ98_26130).
  Acetyl-CoA => Malonyl-CoA. ATP + Acetyl-CoA + HCO3- <=> ADP + Orthophosphate + Malonyl-CoA (R00742, EC 6.4.1.2). Catalysed by acetyl-CoA carboxylase, biotin carboxylase subunit: FJQ98_02655, accC (FJQ98_18110); acetyl-CoA carboxylase carboxyl transferase subunit alpha: FJQ98_13665, FJQ98_21620; acetyl-CoA carboxylase carboxyl transferase subunit beta: FJQ98_13660, FJQ98_21625; acetyl-CoA carboxylase biotin carboxyl carrier protein: FJQ98_02665, accB (FJQ98_18115).
  (S)-Methylmalonate semialdehyde => Propanoyl-CoA. (S)-Methylmalonate semialdehyde + CoA + NAD+ <=> Propanoyl-CoA + CO2 + NADH + H+ (R00935, EC 1.2.1.27). Catalysed by malonate-semialdehyde dehydrogenase (acetylating) / methylmalonate-semialdehyde dehydrogenase: FJQ98_03090, FJQ98_04945.
  Succinate <=> Succinyl-CoA. ATP + Succinate + CoA <=> ADP + Orthophosphate + Succinyl-CoA (R00405, EC 6.2.1.5). Catalysed by succinyl-CoA synthetase alpha subunit: sucD (FJQ98_06040); succinyl-CoA synthetase beta subunit: sucC (FJQ98_06035).
  Glycerone phosphate => Methylglyoxal. Glycerone phosphate <=> Methylglyoxal + Orthophosphate (R01016, EC 4.2.3.3). Catalysed by methylglyoxal synthase: mgsA (FJQ98_08540).
  (S)-Lactaldehyde <=> Methylglyoxal. (S)-Lactaldehyde + NADP+ <=> Methylglyoxal + NADPH + H+ (R02260, EC 1.1.1.283). Catalysed by methylglyoxal/glyoxal reductase: FJQ98_00485, FJQ98_24735.

The pathway described above: Propanoate metabolism - Lysinibacillus agricola
KEGG pathway lagr00640
Class: Metabolism > Carbohydrate metabolism

## Modules complete in this genome
  Methylcitrate cycle (M00982)
